# Ubiquinone and other terpenoid-quinone biosynthesis - Gavia stellata (red-throated loon)
KEGG pathway gste00130
Organism: Gavia stellata (red-throated loon) (Eukaryotes > Animals > Birds > other Neoaves)
Genes are placed on KEGG's reference pathway by orthology. The organism may not use every step.
Only part of this genome's gene assignments is listed here.
Class: Metabolism > Metabolism of cofactors and vitamins

Ubiquinone biosynthesis, eukaryotes, 4-hydroxybenzoate + polyprenyl-PP => ubiquinone (module M00128, partly present)
Step 1: 4-Hydroxybenzoate + all-trans-Polyprenyl diphosphate => 4-Hydroxy-3-polyprenylbenzoate. all-trans-Polyprenyl diphosphate + 4-Hydroxybenzoate <=> 4-Hydroxy-3-polyprenylbenzoate + Diphosphate (R05000, EC 2.5.1.39). Catalysed by 4-hydroxybenzoate polyprenyltransferase: COQ2 (104260135).
Step 2: 4-Hydroxy-3-polyprenylbenzoate => 3,4-Dihydroxy-5-polyprenylbenzoate. 4-Hydroxy-3-polyprenylbenzoate + 2 Reduced [2Fe-2S] ferredoxin + Oxygen + 2 H+ <=> 3,4-Dihydroxy-5-polyprenylbenzoate + 2 Oxidized [2Fe-2S] ferredoxin + H2O (R08770, EC 1.14.15.45). Catalysed by 4-hydroxy-3-polyprenylbenzoate 5-hydroxylase / 2-methoxy-6-polyprenylphenol 4-hydroxylase: COQ6 (104257900).
Step 3: 3,4-Dihydroxy-5-polyprenylbenzoate => 3-Methoxy-4-hydroxy-5-polyprenylbenzoate. 3,4-Dihydroxy-5-polyprenylbenzoate + S-Adenosyl-L-methionine <=> 3-Methoxy-4-hydroxy-5-polyprenylbenzoate + S-Adenosyl-L-homocysteine (R08771, EC 2.1.1.114). Catalysed by polyprenyldihydroxybenzoate methyltransferase / 3-demethylubiquinol 3-O-methyltransferase: COQ3 (104252176).
Step 4: 3-Methoxy-4-hydroxy-5-polyprenylbenzoate => 2-Polyprenyl-6-methoxyphenol. Reaction R08772.
Step 5: 2-Polyprenyl-6-methoxyphenol => 2-Methoxy-6-all-trans-polyprenyl-1,4-benzoquinol. 2-Polyprenyl-6-methoxyphenol + 2 Reduced [2Fe-2S] ferredoxin + Oxygen + 2 H+ <=> 2-Methoxy-6-all-trans-polyprenyl-1,4-benzoquinol + 2 Oxidized [2Fe-2S] ferredoxin + H2O (R13426, EC 1.14.15.46). Catalysed by 4-hydroxy-3-polyprenylbenzoate 5-hydroxylase / 2-methoxy-6-polyprenylphenol 4-hydroxylase: COQ6.
Step 6: 2-Methoxy-6-all-trans-polyprenyl-1,4-benzoquinol => 5-Methoxy-2-methyl-3-(all-trans-polyprenyl)benzene-1,4-diol. S-Adenosyl-L-methionine + 2-Methoxy-6-all-trans-polyprenyl-1,4-benzoquinol <=> S-Adenosyl-L-homocysteine + 5-Methoxy-2-methyl-3-(all-trans-polyprenyl)benzene-1,4-diol (R09737, EC 2.1.1.201). Catalysed by 2-methoxy-6-polyprenyl-1,4-benzoquinol methylase: COQ5 (104250401).
Step 7: 5-Methoxy-2-methyl-3-(all-trans-polyprenyl)benzene-1,4-diol <=> 2-Polyprenyl-3-methyl-6-methoxy-1,4-benzoquinone. Reaction R13456.
Step 8: 2-Polyprenyl-3-methyl-6-methoxy-1,4-benzoquinone => 2-Polyprenyl-3-methyl-5-hydroxy-6-methoxy-1,4-benzoquinone. 2-Polyprenyl-3-methyl-6-methoxy-1,4-benzoquinone + NADH + Oxygen <=> 2-Polyprenyl-3-methyl-5-hydroxy-6-methoxy-1,4-benzoquinone + NAD+ + H2O (R13408, EC 1.14.13.253). Catalysed by 3-demethoxyubiquinone 3-hydroxylase (NADH): COQ7 (104251392).
Step 9: 2-Polyprenyl-3-methyl-5-hydroxy-6-methoxy-1,4-benzoquinone <=> Ubiquinone. 2-Polyprenyl-3-methyl-5-hydroxy-6-methoxy-1,4-benzoquinone + S-Adenosyl-L-methionine <=> Ubiquinone + S-Adenosyl-L-homocysteine (R08781, EC 2.1.1.64). Catalysed by polyprenyldihydroxybenzoate methyltransferase / 3-demethylubiquinol 3-O-methyltransferase: COQ3.

Further reactions
  5-Methoxy-2-methyl-3-(all-trans-polyprenyl)benzene-1,4-diol => 3-Demethylubiquinol. 5-Methoxy-2-methyl-3-(all-trans-polyprenyl)benzene-1,4-diol + Reduced acceptor + Oxygen <=> 3-Demethylubiquinol + Acceptor + H2O (R12067, EC 1.14.99.60). Catalysed by 3-demethoxyubiquinol 3-hydroxylase: COQ7.
  Vitamin K1 epoxide => Phylloquinone. Phylloquinone + Oxidized dithiothreitol + H2O <=> Vitamin K1 epoxide + Dithiothreitol (R03511, EC 1.17.4.4). Catalysed by vitamin-K-epoxide reductase (warfarin-sensitive): VKORC1L1 (104255810).
  Links 2-Polyprenyl-3-methyl-6-methoxy-1,4-benzoquinone and 2-Polyprenyl-3-methyl-5-hydroxy-6-methoxy-1,4-benzoquinone. 2-Polyprenyl-3-methyl-6-methoxy-1,4-benzoquinone + Reduced acceptor + Oxygen <=> 2-Polyprenyl-3-methyl-5-hydroxy-6-methoxy-1,4-benzoquinone + Acceptor + H2O (R08775, EC 1.14.13.-). Catalysed by 3-demethoxyubiquinol 3-hydroxylase: COQ7.
  2,3-Epoxymenaquinone => Menaquinone. 2,3-Epoxymenaquinone + Dithiothreitol <=> Menaquinone + Oxidized dithiothreitol + H2O (R09992, EC 1.17.4.4). Catalysed by vitamin-K-epoxide reductase (warfarin-sensitive): VKORC1L1.
  L-Tyrosine => 3-(4-Hydroxyphenyl)pyruvate. L-Tyrosine + 2-Oxoglutarate <=> 3-(4-Hydroxyphenyl)pyruvate + L-Glutamate (R00734, EC 2.6.1.5). Catalysed by tyrosine aminotransferase: TAT (104263240).
  2-Hexaprenyl-3-methyl-5-hydroxy-6-methoxy-1,4-benzoquinone => Ubiquinone. 2-Hexaprenyl-3-methyl-5-hydroxy-6-methoxy-1,4-benzoquinone + S-Adenosyl-L-methionine <=> Ubiquinone-6 + S-Adenosyl-L-homocysteine (R02175, EC 2.1.1.64). Catalysed by polyprenyldihydroxybenzoate methyltransferase / 3-demethylubiquinol 3-O-methyltransferase: COQ3.
  S-Adenosyl-L-methionine + 3-Demethylubiquinone-9 <=> S-Adenosyl-L-homocysteine + Ubiquinone-9 (R07235, EC 2.1.1.64). Catalysed by polyprenyldihydroxybenzoate methyltransferase / 3-demethylubiquinol 3-O-methyltransferase: COQ3.
  2-Polyprenyl-6-methoxyphenol + Oxygen <=> 2-Polyprenyl-6-methoxy-1,4-benzoquinone + H2O (R08773, EC 1.14.13.-). Catalysed by 4-hydroxy-3-polyprenylbenzoate 5-hydroxylase / 2-methoxy-6-polyprenylphenol 4-hydroxylase: COQ6.
  2-Polyprenyl-6-methoxy-1,4-benzoquinone + S-Adenosyl-L-methionine <=> 2-Polyprenyl-3-methyl-6-methoxy-1,4-benzoquinone + S-Adenosyl-L-homocysteine (R08774). Catalysed by 2-methoxy-6-polyprenyl-1,4-benzoquinol methylase: COQ5.
